Cobalamin transport and metabolism - Ferrimonas balearica
KEGG pathway fbl04980
Organism: Ferrimonas balearica (Prokaryotes > Bacteria > other Gammaproteobacteria > Ferrimonas)
The steps and any description are KEGG's general ones. This genome's genes are matched to them by orthology.
Class: Organismal Systems > Digestive system

Interactions and regulation (reference wiring, genes placed by orthology):
* Key: -> activation, -| inhibition, => induced expression, =| repressed expression, --- binding, -+- dissociation, ..> indirect effect, -/- lost interaction, ... state change.
* Fbal_3005 [MMAB] -> Cob(II)alamin (binding/association)

Genes:
* Fbal_3005: cobalamin adenosyltransferase [K00798; EC 2.5.1.17]
* Fbal_3020: methionine synthase (B12-dependent) [K00548; EC 2.1.1.13]
